NAD Metabolism in Acidihalobacter prosperus F5
Subsystem of EMBL GEMs Acidihalobacter prosperus F5, a genome-scale metabolic model of Acidihalobacter prosperus F5. It holds 4 reactions and 3 genes.
The model file names no subsystems; reactions are grouped by the subsystem or pathway that their identifiers have in BiGG, VMH, KEGG or MetaCyc, so a group may be only a fragment of its pathway.

reaction | equation | compartment | EC | gene rule | PMID
Nicotinate-mononucleotide adenylyltransferase | ATP + Deamino-NAD+ + L-Glutamine + H2O => AMP + L-Glutamate + H+ + NAD+ + Diphosphate | cytosol | 6.3.5.1 | WP_070079332.1 | -
Nicotinamide ribonucleotide phosphohydrolase | H2O + NMN => Phosphate + N Ribosylnicotinamide C11H15N2O5 | cytosol | 3.1.3.5 | WP_070077629.1 or WP_070079334.1 | -
Nucleotide phosphatase | H+ + Nicotinate + Alpha-D-Ribose 1-phosphate => Phosphate + Nicotinate D-ribonucleoside | cytosol | 2.4.2.1 | - | -
Nicotinate D-ribonucleotide synthase (ATP) | ATP + Nicotinate D-ribonucleoside => ADP + H+ + Nicotinate D-ribonucleotide | cytosol | 2.7.1.173 | WP_070077629.1 or WP_070079334.1 | -

Genes: WP_070079332.1, WP_070077629.1, WP_070079334.1